# Protein homeostasis > ubiquitin-proteasome system > ubiquitin-fold protein deconjugation > UFM deconjugation

Organism: Phyllostachys edulis
Source: MapMan bin assignment (PLAZA 5.0)

Protein homeostasis > ubiquitin-proteasome system > ubiquitin-fold protein deconjugation > UFM deconjugation > UFM1-specific protease (1):
- PH02Gene25637

Identifier: 19.2.3.4
Parent bin: Protein homeostasis > ubiquitin-proteasome system > ubiquitin-fold protein deconjugation
Child terms with annotated genes: Protein homeostasis > ubiquitin-proteasome system > ubiquitin-fold protein deconjugation > UFM deconjugation > UFM1-specific protease (1)
